Lipoic acid metabolism - Fusarium graminearum
KEGG pathway fgr00785
Organism: Fusarium graminearum (Eukaryotes > Fungi > Ascomycetes > Sordariomycetes)
Genes are placed on KEGG's reference pathway by orthology. The organism may not use every step.
Class: Metabolism > Metabolism of cofactors and vitamins

Pyruvate oxidation, pyruvate => acetyl-CoA (module M00307, complete in this genome):
1. Pyruvate + Thiamin diphosphate => 2-(alpha-Hydroxyethyl)thiamine diphosphate. Pyruvate + Thiamin diphosphate <=> 2-(alpha-Hydroxyethyl)thiamine diphosphate + CO2 (R00014, EC 1.2.4.1). Catalysed by pyruvate dehydrogenase E1 component subunit alpha: FGSG_05454; pyruvate dehydrogenase E1 component subunit beta: FGSG_02782.
2. 2-(alpha-Hydroxyethyl)thiamine diphosphate + Enzyme N6-(lipoyl)lysine <=> [Dihydrolipoyllysine-residue acetyltransferase] S-acetyldihydrolipoyllysine + Thiamin diphosphate (R03270, EC 1.2.4.1). Catalysed by pyruvate dehydrogenase E1 component subunit alpha: FGSG_05454; pyruvate dehydrogenase E1 component subunit beta: FGSG_02782.
3. [Dihydrolipoyllysine-residue acetyltransferase] S-acetyldihydrolipoyllysine => Acetyl-CoA + Enzyme N6-(dihydrolipoyl)lysine. Acetyl-CoA + Enzyme N6-(dihydrolipoyl)lysine <=> CoA + [Dihydrolipoyllysine-residue acetyltransferase] S-acetyldihydrolipoyllysine (R02569, EC 2.3.1.12). Catalysed by pyruvate dehydrogenase E2 component (dihydrolipoyllysine-residue acetyltransferase): FGSG_04171.
  Alternative to steps 1-3: Pyruvate => Acetyl-CoA. Pyruvate + CoA + NAD+ <=> Acetyl-CoA + CO2 + NADH + H+ (R00209, EC 1.2.1.104). Catalysed by pyruvate dehydrogenase E1 component subunit alpha: FGSG_05454; pyruvate dehydrogenase E1 component subunit beta: FGSG_02782; dihydrolipoyl dehydrogenase: FGSG_09844; pyruvate dehydrogenase E2 component (dihydrolipoyllysine-residue acetyltransferase): FGSG_04171.
4. Enzyme N6-(dihydrolipoyl)lysine <=> Enzyme N6-(lipoyl)lysine. Enzyme N6-(dihydrolipoyl)lysine + NAD+ <=> Enzyme N6-(lipoyl)lysine + NADH + H+ (R07618, EC 1.8.1.4). Catalysed by dihydrolipoyl dehydrogenase: FGSG_09844.

Glycine cleavage system (module M00621, complete in this genome):
1. Glycine + Lipoylprotein <=> [Protein]-S8-aminomethyldihydrolipoyllysine + CO2 (R03425, EC 1.4.4.2). Catalysed by glycine cleavage system P protein (glycine dehydrogenase): FGSG_08352.
2. [Protein]-S8-aminomethyldihydrolipoyllysine + Tetrahydrofolate <=> Dihydrolipoylprotein + 5,10-Methylenetetrahydrofolate + Ammonia (R04125, EC 2.1.2.10). Catalysed by glycine cleavage system T protein (aminomethyltransferase): FGSG_01151.
3. Dihydrolipoylprotein <=> Lipoylprotein. Dihydrolipoylprotein + NAD+ <=> Lipoylprotein + NADH + H+ (R03815, EC 1.8.1.4). Catalysed by dihydrolipoyl dehydrogenase: FGSG_09844.
4. From the substrate of step 2: Glycine + Tetrahydrofolate => Ammonia + 5,10-Methylenetetrahydrofolate. Glycine + Tetrahydrofolate + NAD+ <=> 5,10-Methylenetetrahydrofolate + Ammonia + CO2 + NADH + H+ (R01221, EC 1.4.1.27). Catalysed by glycine cleavage system P protein (glycine dehydrogenase): FGSG_08352; dihydrolipoyl dehydrogenase: FGSG_09844; glycine cleavage system T protein (aminomethyltransferase): FGSG_01151; glycine cleavage system H protein: FGSG_08351, FGSG_08976.

Lipoic acid biosynthesis, eukaryotes, octanoyl-ACP => dihydrolipoyl-H (module M00882, complete in this genome):
1. Octanoyl-[acp] => [Glycine cleavage system H]-N6-octanoyl-L-lysine. Octanoyl-[acp] + Glycine cleavage system H <=> [Glycine cleavage system H]-N6-octanoyl-L-lysine + Acyl-carrier protein (R12428, EC 2.3.1.181). Catalysed by lipoyl(octanoyl) transferase 2: FGSG_08693.
2. [Glycine cleavage system H]-N6-octanoyl-L-lysine => Dihydrolipoylprotein. [Glycine cleavage system H]-N6-octanoyl-L-lysine + [Fe-S] cluster scaffold protein carrying a [4Fe-4S]2+ cluster + 2 S-Adenosyl-L-methionine + 2 Reduced [2Fe-2S] ferredoxin + 8 H+ <=> Dihydrolipoylprotein + [Fe-S] cluster scaffold protein + 2 Hydrogen sulfide + 4 Fe2+ + 2 L-Methionine + 2 5'-Deoxyadenosine + 2 Oxidized [2Fe-2S] ferredoxin (R12424, EC 2.8.1.8). Catalysed by lipoyl synthase: FGSG_09444.

Further reactions:
  [Lipoyl-carrier protein E2]-N6-octanoyl-L-lysine => Enzyme N6-(dihydrolipoyl)lysine. [Lipoyl-carrier protein E2]-N6-octanoyl-L-lysine + [Fe-S] cluster scaffold protein carrying a [4Fe-4S]2+ cluster + 2 S-Adenosyl-L-methionine + 2 Reduced [2Fe-2S] ferredoxin + 8 H+ <=> Enzyme N6-(dihydrolipoyl)lysine + [Fe-S] cluster scaffold protein + 2 Hydrogen sulfide + 4 Fe2+ + 2 L-Methionine + 2 5'-Deoxyadenosine + 2 Oxidized [2Fe-2S] ferredoxin (R12423, EC 2.8.1.8). Catalysed by lipoyl synthase: FGSG_09444.
  Links Enzyme N6-(dihydrolipoyl)lysine + 2-Methylpropanoyl-CoA and [Dihydrolipoyllysine-residue (2-methylpropanoyl)transferase] S-(2-methylpropanoyl)dihydrolipoyllysine. 2-Methylpropanoyl-CoA + Enzyme N6-(dihydrolipoyl)lysine <=> CoA + [Dihydrolipoyllysine-residue (2-methylpropanoyl)transferase] S-(2-methylpropanoyl)dihydrolipoyllysine (R02662, EC 2.3.1.168). Catalysed by 2-oxoisovalerate dehydrogenase E2 component (dihydrolipoyl transacylase): FGSG_11884.
  Links Enzyme N6-(dihydrolipoyl)lysine + (S)-2-Methylbutanoyl-CoA and [Dihydrolipoyllysine-residue (2-methylpropanoyl)transferase] S-(2-methylbutanoyl)dihydrolipoyllysine. (S)-2-Methylbutanoyl-CoA + Enzyme N6-(dihydrolipoyl)lysine <=> CoA + [Dihydrolipoyllysine-residue (2-methylpropanoyl)transferase] S-(2-methylbutanoyl)dihydrolipoyllysine (R03174, EC 2.3.1.168). Catalysed by 2-oxoisovalerate dehydrogenase E2 component (dihydrolipoyl transacylase): FGSG_11884.
  Links Enzyme N6-(dihydrolipoyl)lysine + 3-Methylbutanoyl-CoA and [Dihydrolipoyllysine-residue (2-methylpropanoyl)transferase] S-(3-methylbutanoyl)dihydrolipoyllysine. 3-Methylbutanoyl-CoA + Enzyme N6-(dihydrolipoyl)lysine <=> CoA + [Dihydrolipoyllysine-residue (2-methylpropanoyl)transferase] S-(3-methylbutanoyl)dihydrolipoyllysine (R04097, EC 2.3.1.168). Catalysed by 2-oxoisovalerate dehydrogenase E2 component (dihydrolipoyl transacylase): FGSG_11884.
  2-Oxoglutarate + Thiamin diphosphate => 3-Carboxy-1-hydroxypropyl-ThPP. 2-Oxoglutarate + Thiamin diphosphate <=> 3-Carboxy-1-hydroxypropyl-ThPP + CO2 (R00621, EC 1.2.4.2). Catalysed by 2-oxoglutarate dehydrogenase E1 component: FGSG_04309.
  3-Carboxy-1-hydroxypropyl-ThPP + Enzyme N6-(lipoyl)lysine <=> [Dihydrolipoyllysine-residue succinyltransferase] S-succinyldihydrolipoyllysine + Thiamin diphosphate (R03316, EC 1.2.4.2). Catalysed by 2-oxoglutarate dehydrogenase E1 component: FGSG_04309.
  Links Thiamin diphosphate + 3-Methyl-2-oxobutanoic acid and 2-Methyl-1-hydroxypropyl-ThPP. 3-Methyl-2-oxobutanoic acid + Thiamin diphosphate <=> 2-Methyl-1-hydroxypropyl-ThPP + CO2 (R07599, EC 1.2.4.4). Catalysed by 2-oxoisovalerate dehydrogenase E1 component subunit alpha: FGSG_09240; 2-oxoisovalerate dehydrogenase E1 component subunit beta: FGSG_08622.
  Links 2-Methyl-1-hydroxypropyl-ThPP + Enzyme N6-(lipoyl)lysine and Thiamin diphosphate + [Dihydrolipoyllysine-residue (2-methylpropanoyl)transferase] S-(2-methylpropanoyl)dihydrolipoyllysine. 2-Methyl-1-hydroxypropyl-ThPP + Enzyme N6-(lipoyl)lysine <=> [Dihydrolipoyllysine-residue (2-methylpropanoyl)transferase] S-(2-methylpropanoyl)dihydrolipoyllysine + Thiamin diphosphate (R07600, EC 1.2.4.4). Catalysed by 2-oxoisovalerate dehydrogenase E1 component subunit alpha: FGSG_09240; 2-oxoisovalerate dehydrogenase E1 component subunit beta: FGSG_08622.
  Links Thiamin diphosphate + 4-Methyl-2-oxopentanoate and 3-Methyl-1-hydroxybutyl-ThPP. 4-Methyl-2-oxopentanoate + Thiamin diphosphate <=> 3-Methyl-1-hydroxybutyl-ThPP + CO2 (R07601, EC 1.2.4.4). Catalysed by 2-oxoisovalerate dehydrogenase E1 component subunit alpha: FGSG_09240; 2-oxoisovalerate dehydrogenase E1 component subunit beta: FGSG_08622.
  Links 3-Methyl-1-hydroxybutyl-ThPP + Enzyme N6-(lipoyl)lysine and Thiamin diphosphate + [Dihydrolipoyllysine-residue (2-methylpropanoyl)transferase] S-(3-methylbutanoyl)dihydrolipoyllysine. 3-Methyl-1-hydroxybutyl-ThPP + Enzyme N6-(lipoyl)lysine <=> [Dihydrolipoyllysine-residue (2-methylpropanoyl)transferase] S-(3-methylbutanoyl)dihydrolipoyllysine + Thiamin diphosphate (R07602, EC 1.2.4.4). Catalysed by 2-oxoisovalerate dehydrogenase E1 component subunit alpha: FGSG_09240; 2-oxoisovalerate dehydrogenase E1 component subunit beta: FGSG_08622.
  Links Thiamin diphosphate + (S)-3-Methyl-2-oxopentanoic acid and 2-Methyl-1-hydroxybutyl-ThPP. (S)-3-Methyl-2-oxopentanoic acid + Thiamin diphosphate <=> 2-Methyl-1-hydroxybutyl-ThPP + CO2 (R07603, EC 1.2.4.4). Catalysed by 2-oxoisovalerate dehydrogenase E1 component subunit alpha: FGSG_09240; 2-oxoisovalerate dehydrogenase E1 component subunit beta: FGSG_08622.
  Links 2-Methyl-1-hydroxybutyl-ThPP + Enzyme N6-(lipoyl)lysine and Thiamin diphosphate + [Dihydrolipoyllysine-residue (2-methylpropanoyl)transferase] S-(2-methylbutanoyl)dihydrolipoyllysine. 2-Methyl-1-hydroxybutyl-ThPP + Enzyme N6-(lipoyl)lysine <=> [Dihydrolipoyllysine-residue (2-methylpropanoyl)transferase] S-(2-methylbutanoyl)dihydrolipoyllysine + Thiamin diphosphate (R07604, EC 1.2.4.4). Catalysed by 2-oxoisovalerate dehydrogenase E1 component subunit alpha: FGSG_09240; 2-oxoisovalerate dehydrogenase E1 component subunit beta: FGSG_08622.
  [Dihydrolipoyllysine-residue succinyltransferase] S-glutaryldihydrolipoyllysine => Enzyme N6-(dihydrolipoyl)lysine + Glutaryl-CoA. Glutaryl-CoA + Enzyme N6-(dihydrolipoyl)lysine <=> CoA + [Dihydrolipoyllysine-residue succinyltransferase] S-glutaryldihydrolipoyllysine (R02571, EC 2.3.1.61). Catalysed by 2-oxoglutarate dehydrogenase E2 component (dihydrolipoamide succinyltransferase): FGSG_07970, FGSG_10947.
  [Dihydrolipoyllysine-residue succinyltransferase] S-succinyldihydrolipoyllysine => Succinyl-CoA + Enzyme N6-(dihydrolipoyl)lysine. Succinyl-CoA + Enzyme N6-(dihydrolipoyl)lysine <=> CoA + [Dihydrolipoyllysine-residue succinyltransferase] S-succinyldihydrolipoyllysine (R02570, EC 2.3.1.61). Catalysed by 2-oxoglutarate dehydrogenase E2 component (dihydrolipoamide succinyltransferase): FGSG_07970, FGSG_10947.
  (R)-Lipoate => Lipoyl-AMP. ATP + (R)-Lipoate <=> Diphosphate + Lipoyl-AMP (R07770, EC 6.3.1.20). Catalysed by lipoate---protein ligase: FGSG_01642.
  Octanoic acid => [Lipoyl-carrier protein E2]-N6-octanoyl-L-lysine. ATP + Octanoic acid + Lipoyl-carrier protein E2 <=> [Lipoyl-carrier protein E2]-N6-octanoyl-L-lysine + AMP + Diphosphate (R12429, EC 6.3.1.20). Catalysed by lipoate---protein ligase: FGSG_01642.
  (R)-Lipoate => Lipoylprotein. ATP + (R)-Lipoate + Glycine cleavage system H <=> Lipoylprotein + AMP + Diphosphate (R12433, EC 6.3.1.20). Catalysed by lipoate---protein ligase: FGSG_01642.
  Dihydrolipoate => Dihydrolipoyl-AMP. ATP + Dihydrolipoate <=> Dihydrolipoyl-AMP + Diphosphate (R12434). Catalysed by lipoate---protein ligase: FGSG_01642.
  (R)-Lipoate => Enzyme N6-(lipoyl)lysine. ATP + (R)-Lipoate + Lipoyl-carrier protein E2 <=> Enzyme N6-(lipoyl)lysine + AMP + Diphosphate (R12449, EC 6.3.1.20). Catalysed by lipoate---protein ligase: FGSG_01642.

Modules complete in this genome:
  Glycine cleavage system (M00621)
  Pyruvate oxidation, pyruvate => acetyl-CoA (M00307)
  Lipoic acid biosynthesis, eukaryotes, octanoyl-ACP => dihydrolipoyl-H (M00882)
